# Amino sugar and nucleotide sugar metabolism - Drosophila willistoni
KEGG pathway dwi00520
Organism: Drosophila willistoni (Eukaryotes > Animals > Insects > Diptera)
Genes are placed on KEGG's reference pathway by orthology. The organism may not use every step.
Class: Metabolism > Glycan biosynthesis and metabolism

UDP-GlcNAc biosynthesis, eukaryotes, Fru-6P => UDP-GlcNAc (module M00892, complete in this genome):
Step 1: D-Fructose 6-phosphate => D-Glucosamine 6-phosphate. L-Glutamine + D-Fructose 6-phosphate <=> L-Glutamate + D-Glucosamine 6-phosphate (R00768, EC 2.6.1.16). Catalysed by glutamine---fructose-6-phosphate transaminase (isomerizing): Gfat2 (6646906), 6650953.
Step 2: D-Glucosamine 6-phosphate => N-Acetyl-D-glucosamine 6-phosphate. Acetyl-CoA + D-Glucosamine 6-phosphate <=> CoA + N-Acetyl-D-glucosamine 6-phosphate (R02058, EC 2.3.1.4). Catalysed by glucosamine-phosphate N-acetyltransferase: Gnpnat (6647623).
Step 3: N-Acetyl-D-glucosamine 6-phosphate <=> N-Acetyl-alpha-D-glucosamine 1-phosphate (R08193, EC 5.4.2.3). Catalysed by phosphoacetylglucosamine mutase: nst (6645107), 6652253.
Step 4: N-Acetyl-alpha-D-glucosamine 1-phosphate => UDP-N-acetyl-alpha-D-glucosamine. UTP + N-Acetyl-alpha-D-glucosamine 1-phosphate <=> Diphosphate + UDP-N-acetyl-alpha-D-glucosamine (R00416, EC 2.7.7.23). Catalysed by UDP-N-acetylglucosamine/UDP-N-acetylgalactosamine diphosphorylase: mmy (6646715).

UDP-Glc biosynthesis, Glc => UDP-Glc (module M00549, complete in this genome):
Step 1: alpha-D-Glucose => alpha-D-Glucose 6-phosphate. ATP + alpha-D-Glucose <=> ADP + alpha-D-Glucose 6-phosphate (R01786, EC 2.7.1.1). Catalysed by hexokinase: 6640618, Hex-A (6644599), 6645577, Hex-t2 (6650479), Hex-t1 (6651289).
Step 2: alpha-D-Glucose 6-phosphate <=> D-Glucose 1-phosphate. D-Glucose 1-phosphate <=> alpha-D-Glucose 6-phosphate (R00959, EC 5.4.2.2). Catalysed by phosphoglucomutase: Pgm1 (6639068), Pgm2a (6652286); phosphoglucomutase / phosphopentomutase: 6652276.
Step 3: D-Glucose 1-phosphate <=> UDP-glucose. UTP + D-Glucose 1-phosphate <=> Diphosphate + UDP-glucose (R00289, EC 2.7.7.9). Catalysed by UTP--glucose-1-phosphate uridylyltransferase: UGP (6646513).

GDP-Man biosynthesis, Man => GDP-Man (module M01015, complete in this genome):
Step 1: D-Mannose => D-Mannose 6-phosphate. ATP + D-Mannose <=> ADP + D-Mannose 6-phosphate (R01326, EC 2.7.1.1). Catalysed by hexokinase: 6640618, Hex-A, 6645577, Hex-t2, Hex-t1.
Step 2: D-Mannose 6-phosphate <=> D-Mannose 1-phosphate (R01818, EC 5.4.2.8). Catalysed by phosphomannomutase: Pmm2 (6642956).
Step 3: D-Mannose 1-phosphate <=> GDP-mannose. GTP + D-Mannose 1-phosphate <=> Diphosphate + GDP-mannose (R00885, EC 2.7.7.13). Catalysed by mannose-1-phosphate guanylyltransferase: Gmppa (6646154), Gmppb (6650625).

UDP-Xyl/L-Ara biosynthesis, UDP-Glc => UDP-Xyl => UDP-L-Ala (module M00997, partly present):
Step 1: UDP-glucose => UDP-glucuronate. UDP-glucose + H2O + 2 NAD+ <=> UDP-glucuronate + 2 NADH + 2 H+ (R00286, EC 1.1.1.22). Catalysed by UDPglucose 6-dehydrogenase: sgl (6638753).
Step 2: UDP-glucuronate => UDP-D-xylose. UDP-glucuronate <=> UDP-D-xylose + CO2 (R01384, EC 4.1.1.35). Catalysed by UDP-glucuronate decarboxylase: Uxs (6645232).
Step 3: UDP-D-xylose <=> UDP-L-arabinose. Reaction R01473. No gene is listed for this step.

Further reactions:
N-Acetyl-alpha-D-galactosamine 1-phosphate <=> UDP-N-acetyl-D-galactosamine. UTP + N-Acetyl-alpha-D-galactosamine 1-phosphate <=> Diphosphate + UDP-N-acetyl-D-galactosamine (R10183, EC 2.7.7.83). Catalysed by UDP-N-acetylglucosamine/UDP-N-acetylgalactosamine diphosphorylase: mmy.
N-Acetyl-D-glucosamine => N-Acetyl-D-glucosamine 6-phosphate. ATP + N-Acetyl-D-glucosamine <=> ADP + N-Acetyl-D-glucosamine 6-phosphate (R01201, EC 2.7.1.59). Catalysed by N-acetylglucosamine kinase: 6647473.
D-Fructose 6-phosphate <=> D-Mannose 6-phosphate. D-Mannose 6-phosphate <=> D-Fructose 6-phosphate (R00772, EC 5.3.1.8). Catalysed by mannose-6-phosphate isomerase: Mpi (6646960).
alpha-D-Galactose 1-phosphate <=> UDP-alpha-D-galactose. UDP-glucose + alpha-D-Galactose 1-phosphate <=> D-Glucose 1-phosphate + UDP-alpha-D-galactose (R00955, EC 2.7.7.12). Catalysed by UDPglucose--hexose-1-phosphate uridylyltransferase: Galt (6643619).
UDP-glucose <=> UDP-alpha-D-galactose (R00291, EC 5.1.3.2). Catalysed by UDP-glucose 4-epimerase: Gale (6639014).
D-Glucosamine 6-phosphate => D-Fructose 6-phosphate. D-Glucosamine 6-phosphate + H2O <=> D-Fructose 6-phosphate + Ammonia (R00765, EC 3.5.99.6). Catalysed by glucosamine-6-phosphate deaminase: Oscillin (6646557).
UDP-N-acetyl-alpha-D-glucosamine => Chitin. UDP-N-acetyl-alpha-D-glucosamine + Chitin <=> UDP + Chitin (R02335, EC 2.4.1.16). Catalysed by chitin synthase: Chs2 (6645497), kkv (6647074).
Chitin => N-Acetyl-D-glucosamine. Chitin + H2O <=> N-Acetyl-D-glucosamine + Chitin (R01206, EC 3.2.1.14). Catalysed by chitinase: Cht2 (6639179), Cht11 (6641368), 6641970, Cht7 (6646300), Cht6 (6648270), 6650017, 6652476, 6652477, 6652478, 6652480.
N-Acetyl-D-glucosamine 6-phosphate => D-Glucosamine 6-phosphate. N-Acetyl-D-glucosamine 6-phosphate + H2O <=> D-Glucosamine 6-phosphate + Acetate (R02059, EC 3.5.1.25). Catalysed by N-acetylglucosamine-6-phosphate deacetylase: 6648623.
D-Glucosamine => D-Glucosamine 6-phosphate. ATP + D-Glucosamine <=> ADP + D-Glucosamine 6-phosphate (R01961, EC 2.7.1.1). Catalysed by hexokinase: 6640618, Hex-A, 6645577, Hex-t2, Hex-t1.
Chitin => Chitobiose. Chitin + H2O <=> Chitobiose + Chitin (R02334, EC 3.2.1.14). Catalysed by chitinase: Cht2, Cht11, 6641970, Cht7, Cht6, 6650017, 6652476, 6652477, 6652478, 6652480.
Chitobiose => N-Acetyl-D-glucosamine. Chitobiose + H2O <=> 2 N-Acetyl-D-glucosamine (R00022, EC 3.2.1.52). Catalysed by hexosaminidase: Hexo2 (6638015), Hexo1 (6651917).
alpha-D-Glucose 6-phosphate <=> beta-D-Fructose 6-phosphate (R02740, EC 5.3.1.9). Catalysed by glucose-6-phosphate isomerase: Pgi (6640037).
alpha-D-Glucose 6-phosphate <=> D-Fructose 6-phosphate (R13199, EC 5.3.1.9). Catalysed by glucose-6-phosphate isomerase: Pgi.
D-Fructose => D-Fructose 6-phosphate. ATP + D-Fructose <=> ADP + D-Fructose 6-phosphate (R00760, EC 2.7.1.1). Catalysed by hexokinase: 6640618, Hex-A, 6645577, Hex-t2, Hex-t1.
N-Acetyl-D-galactosamine => N-Acetyl-alpha-D-galactosamine 1-phosphate. N-Acetyl-D-galactosamine + ATP <=> N-Acetyl-alpha-D-galactosamine 1-phosphate + ADP (R08967, EC 2.7.1.157). Catalysed by N-acetylgalactosamine kinase: Galk (6646317).

Modules complete in this genome:
UDP-Glc biosynthesis, Glc => UDP-Glc (M00549)
UDP-GlcNAc biosynthesis, eukaryotes, Fru-6P => UDP-GlcNAc (M00892)
UDP-GlcNAc biosynthesis, GlcNAc => UDP-GlcNAc (M01003)
GDP-Man biosynthesis, Man => GDP-Man (M01015)
GDP-Man biosynthesis, Fru-6P => GDP-Man (M01000)
